Cell cycle organisation > germline development > embryogenesis > regulatory factor (GEX3)
Triticum dicoccoides, MapMan bin assignment (PLAZA 5.0)

Identifier: 13.7.4.2
Parent bin: Cell cycle organisation > germline development > embryogenesis

Genes assigned to this bin (2):
- TRIDC3AG032070
- TRIDC3BG036840
